Pyrimidine salvage in Sinimarinibacterium NLF-5-8

Genome GCF_010092425.1 (Gammaproteobacteria); 3 of 11 orthologous groups present.

- SsnA, Cytosine deaminase (COG0402; EC 3.5.4.1): GT972_RS04220 (WP_162077483.1, 437 aa)
  cytosine + H2O + H(+) = uracil + NH4(+)
- NrdB, Ribonucleotide reductase beta subunit (COG0208; EC 1.17.4.1): GT972_RS07455 (WP_238388382.1, 413 aa)
  a 2'-deoxyribonucleoside 5'-diphosphate + [thioredoxin]-disulfide + H2O = a ribonucleoside 5'-diphosphate + [thioredoxin]-dithiol
- NrdA, Ribonucleotide reductase alpha subunit (COG0209; EC 1.17.4.1): GT972_RS07185 (WP_162077984.1, 982 aa), GT972_RS07190 (WP_162077985.1, 981 aa)
  a 2'-deoxyribonucleoside 5'-diphosphate + [thioredoxin]-disulfide + H2O = a ribonucleoside 5'-diphosphate + [thioredoxin]-dithiol
Not found in this genome: Cdd (COG0295), Upp (COG0035), PyrR (COG2065), Udk (COG0572), DeoA (COG0213), Tdk (COG1435), Udp (COG2820), URH1 (COG1957)
